Putrescine degradation in Calonectris borealis

Class: Amine and polyamine degradation. Proteins placed by automatic annotation (unreviewed entries).

Sub-pathway: N-acetylputrescine from putrescine
Step 1 of 1: diamine N-acetyltransferase (EC 2.3.1.57). Genes: Sat1 (CALBOR_R08548, A0A7L3YC47)
  an alkane-alpha,omega-diamine + acetyl-CoA = an N-acetylalkane-alpha,omega-diamine + CoA + H(+) [RHEA:11116]
  spermidine + acetyl-CoA = N(1)-acetylspermidine + CoA + H(+) [RHEA:28150]
  spermine + acetyl-CoA = N(1)-acetylspermine + CoA + H(+) [RHEA:33099]
